Pyruvate metabolism - Nocardioides baekrokdamisoli
KEGG pathway nbe00620
Organism: Nocardioides baekrokdamisoli (Prokaryotes > Bacteria > Actinomycetota > Nocardioides)
Derived from the reference map by orthology, which does not show that the pathway is active here.
Only part of this genome's gene assignments is listed here.
Class: Metabolism > Carbohydrate metabolism

Pyruvate oxidation, pyruvate => acetyl-CoA (module M00307, complete in this genome):
1) Pyruvate + Thiamin diphosphate => 2-(alpha-Hydroxyethyl)thiamine diphosphate. Pyruvate + Thiamin diphosphate <=> 2-(alpha-Hydroxyethyl)thiamine diphosphate + CO2 (R00014, EC 1.2.4.1). Catalysed by pyruvate dehydrogenase E1 component: pdhA_2 (Back2_21610).
2) 2-(alpha-Hydroxyethyl)thiamine diphosphate + Enzyme N6-(lipoyl)lysine <=> [Dihydrolipoyllysine-residue acetyltransferase] S-acetyldihydrolipoyllysine + Thiamin diphosphate (R03270, EC 1.2.4.1). Catalysed by pyruvate dehydrogenase E1 component: pdhA_2.
3) [Dihydrolipoyllysine-residue acetyltransferase] S-acetyldihydrolipoyllysine <=> Acetyl-CoA + Enzyme N6-(dihydrolipoyl)lysine. Acetyl-CoA + Enzyme N6-(dihydrolipoyl)lysine <=> CoA + [Dihydrolipoyllysine-residue acetyltransferase] S-acetyldihydrolipoyllysine (R02569, EC 2.3.1.12). Catalysed by pyruvate dehydrogenase E2 component (dihydrolipoyllysine-residue acetyltransferase): Back2_01090, aceF (Back2_21600).
* Alternative to steps 1-3: Pyruvate => Acetyl-CoA. Pyruvate + CoA + NAD+ <=> Acetyl-CoA + CO2 + NADH + H+ (R00209, EC 1.2.1.104). Catalysed by pyruvate dehydrogenase E1 component: pdhA_2; dihydrolipoyl dehydrogenase: lpdA (Back2_08950); pyruvate dehydrogenase E2 component (dihydrolipoyllysine-residue acetyltransferase): Back2_01090, aceF.
4) Enzyme N6-(dihydrolipoyl)lysine <=> Enzyme N6-(lipoyl)lysine. Enzyme N6-(dihydrolipoyl)lysine + NAD+ <=> Enzyme N6-(lipoyl)lysine + NADH + H+ (R07618, EC 1.8.1.4). Catalysed by dihydrolipoyl dehydrogenase: lpdA.

Further reactions:
* Phosphoenolpyruvate => Pyruvate. ATP + Pyruvate <=> ADP + Phosphoenolpyruvate (R00200, EC 2.7.1.40). Catalysed by pyruvate kinase: Back2_05340.
* Acetate <=> Acetyl adenylate. ATP + Acetate <=> Diphosphate + Acetyl adenylate (R00316, EC 6.2.1.1). Catalysed by acetyl-CoA synthetase: acsA (Back2_19810).
* Acetyl adenylate <=> Acetyl-CoA. Acetyl adenylate + CoA <=> AMP + Acetyl-CoA (R00236, EC 6.2.1.1). Catalysed by acetyl-CoA synthetase: acsA.
* Acetyl-CoA => Acetoacetyl-CoA. 2 Acetyl-CoA <=> CoA + Acetoacetyl-CoA (R00238, EC 2.3.1.9). Catalysed by acetyl-CoA C-acetyltransferase: fadI (Back2_02740), Back2_04300, atoB_1 (Back2_08540), Back2_19120, atoB_2 (Back2_27340), Back2_27690, atoB_3 (Back2_27790), Back2_27980.
* (S)-Malate <=> Pyruvate. (S)-Malate + NAD+ <=> Pyruvate + CO2 + NADH + H+ (R00214, EC 1.1.1.38). Catalysed by malate dehydrogenase (oxaloacetate-decarboxylating): Back2_06800.
* Pyruvate => Oxaloacetate. ATP + Pyruvate + HCO3- <=> ADP + Orthophosphate + Oxaloacetate (R00344, EC 6.4.1.1). Catalysed by pyruvate carboxylase: pyc (Back2_01010).
* Acetyl-CoA => Malonyl-CoA. ATP + Acetyl-CoA + HCO3- <=> ADP + Orthophosphate + Malonyl-CoA (R00742, EC 6.4.1.2). Catalysed by acetyl-CoA/propionyl-CoA/long-chain acyl-CoA carboxylase, biotin carboxylase, biotin carboxyl carrier protein: Back2_08760.
* Acetyl-CoA => alpha-Isopropylmalate. alpha-Isopropylmalate + CoA <=> Acetyl-CoA + 3-Methyl-2-oxobutanoic acid + H2O (R01213, EC 2.3.3.13). Catalysed by 2-isopropylmalate synthase: leuA (Back2_03630), cimA (Back2_24270).
* Phosphoenolpyruvate => Pyruvate. Nucleoside triphosphate + Pyruvate <=> NDP + Phosphoenolpyruvate (R02320, EC 2.7.1.40). Catalysed by pyruvate kinase: Back2_05340.
* Oxaloacetate <=> Phosphoenolpyruvate. GTP + Oxaloacetate <=> GDP + Phosphoenolpyruvate + CO2 (R00431, EC 4.1.1.32). Catalysed by phosphoenolpyruvate carboxykinase (GTP): pckG (Back2_18620).
* Oxaloacetate <=> Phosphoenolpyruvate. ITP + Oxaloacetate <=> IDP + Phosphoenolpyruvate + CO2 (R00726, EC 4.1.1.32). Catalysed by phosphoenolpyruvate carboxykinase (GTP): pckG.
* (S)-Malate <=> Fumarate. (S)-Malate <=> Fumarate + H2O (R01082, EC 4.2.1.2). Catalysed by fumarate hydratase, class I: Back2_23240; fumarate hydratase, class II: fumC (Back2_23220).
* (S)-Malate <=> Oxaloacetate. (S)-Malate + FAD <=> Oxaloacetate + FADH2 (R01257, EC 1.1.5.4). Catalysed by malate dehydrogenase (quinone): mqo (Back2_20570).
* (S)-Lactate => Acetate. (S)-Lactate + Oxygen <=> Acetate + CO2 + H2O (R00319, EC 1.13.12.4). Catalysed by lactate 2-monooxygenase: Back2_29100.
* Acetaldehyde <=> Acetyl-CoA. Acetaldehyde + CoA + NAD+ <=> Acetyl-CoA + NADH + H+ (R00228, EC 1.2.1.10). Catalysed by acetaldehyde dehydrogenase: Back2_27160.
* (R)-S-Lactoylglutathione => (R)-Lactate. (R)-S-Lactoylglutathione + H2O <=> Glutathione + (R)-Lactate (R01736, EC 3.1.2.6). Catalysed by hydroxyacylglutathione hydrolase: Back2_06130.

Modules complete in this genome:
* Pyruvate oxidation, pyruvate => acetyl-CoA (M00307)
